# Teichoic acid biosynthesis - Methylotenera mobilis
KEGG pathway mmb00552
Organism: Methylotenera mobilis (Prokaryotes > Bacteria > Betaproteobacteria > Methylotenera)
Derived from the reference map by orthology, which does not show that the pathway is active here.
Class: Metabolism > Glycan biosynthesis and metabolism

Reactions:
* di-trans,poly-cis-Undecaprenyl diphosphate => di-trans,poly-cis-Undecaprenyl phosphate. di-trans,poly-cis-Undecaprenyl diphosphate + H2O <=> di-trans,poly-cis-Undecaprenyl phosphate + Orthophosphate (R05627, EC 3.6.1.27). Catalysed by undecaprenyl-diphosphatase: Mmol_0030; undecaprenyl-diphosphatase: Mmol_1697.
* UDP-D-glucose + 1,2-Diacyl-sn-glycerol => alpha-Glc-DAG. UDP-D-glucose + 1,2-Diacyl-sn-glycerol <=> UDP + alpha-Glc-DAG (R12902, EC 2.4.1.337). Catalysed by 1,2-diacylglycerol 3-alpha-glucosyltransferase: Mmol_1695.
